Organism: Gracilibacillus ureilyticus. Proteins placed by automatic annotation (unreviewed entries).

Sub-pathway: GMP from XMP (L-Gln route)
Step 1 of 1: GMP synthase (glutamine-hydrolyzing) (EC 6.3.5.2). Genes: guaA (SAMN04487944_10767, A0A1H9QQT5)
  XMP + L-glutamine + ATP + H2O = GMP + L-glutamate + AMP + diphosphate + 2 H(+) [RHEA:11680]

Pathway: GMP biosynthesis (purine metabolism) in Gracilibacillus ureilyticus.
